Pathway: Nicotinate and nicotinamide metabolism - Grimontia kaedaensis
KEGG pathway gkd00760
Organism: Grimontia kaedaensis (Prokaryotes > Bacteria > other Gammaproteobacteria > Grimontia)
Projected from a reference pathway through KEGG orthologs, so not all of it need apply to this organism.
Class: Metabolism > Metabolism of cofactors and vitamins

NAD biosynthesis, aspartate => quinolinate => NAD (module M00115, complete in this genome)
1. L-Aspartate => Iminoaspartate. L-Aspartate + Oxygen <=> Iminoaspartate + Hydrogen peroxide (R00481, EC 1.4.3.16). Catalysed by L-aspartate oxidase: nadB (K6Q96_02465).
2. Iminoaspartate => Quinolinate. Quinolinate + 2 H2O + Orthophosphate <=> Iminoaspartate + Glycerone phosphate (R04292, EC 2.5.1.72). Catalysed by quinolinate synthase: nadA (K6Q96_05680).
3. Quinolinate => Nicotinate D-ribonucleotide. Nicotinate D-ribonucleotide + Diphosphate + CO2 <=> Quinolinate + 5-Phospho-alpha-D-ribose 1-diphosphate (R03348, EC 2.4.2.19). Catalysed by nicotinate-nucleotide pyrophosphorylase (carboxylating): nadC (K6Q96_02010).
4. Nicotinate D-ribonucleotide <=> Deamino-NAD+. ATP + Nicotinate D-ribonucleotide <=> Diphosphate + Deamino-NAD+ (R03005, EC 2.7.7.18). Catalysed by nicotinate-nucleotide adenylyltransferase: K6Q96_20380.
5. Deamino-NAD+ => NAD+. ATP + Deamino-NAD+ + Ammonia <=> AMP + Diphosphate + NAD+ (R00189, EC 6.3.1.5). Catalysed by NAD+ synthase: nadE (K6Q96_20375).

Further reactions
- Maleic acid <=> Fumarate (R01087, EC 5.2.1.1). Catalysed by maleate isomerase: K6Q96_22290.
- Succinate semialdehyde => Succinate. Succinate semialdehyde + NAD+ + H2O <=> Succinate + NADH + H+ (R00713, EC 1.2.1.16). Catalysed by succinate-semialdehyde dehydrogenase / glutarate-semialdehyde dehydrogenase: K6Q96_07910, K6Q96_24375.
- Succinate semialdehyde => Succinate. Succinate semialdehyde + NADP+ + H2O <=> Succinate + NADPH + H+ (R00714, EC 1.2.1.16, 1.2.1.79). Catalysed by succinate-semialdehyde dehydrogenase / glutarate-semialdehyde dehydrogenase: K6Q96_07910, K6Q96_24375.
- Nicotinate D-ribonucleotide <=> Nicotinate. Nicotinate D-ribonucleotide + Diphosphate + ADP + Orthophosphate <=> Nicotinate + 5-Phospho-alpha-D-ribose 1-diphosphate + ATP + H2O + H+ (R01724, EC 6.3.4.21). Catalysed by nicotinate phosphoribosyltransferase: pncB (K6Q96_08725).
- Nicotinate D-ribonucleotide => Nicotinate D-ribonucleoside. Nicotinate D-ribonucleotide + H2O <=> Nicotinate D-ribonucleoside + Orthophosphate (R03346, EC 3.1.3.5). Catalysed by 5'-nucleotidase: K6Q96_20315; 5'/3'-nucleotidase: surE (K6Q96_02635); 5'-nucleotidase / UDP-sugar diphosphatase: ushA (K6Q96_12945), K6Q96_20765.
- Nicotinate D-ribonucleoside <=> Nicotinate. Nicotinate D-ribonucleoside + Orthophosphate <=> Nicotinate + alpha-D-Ribose 1-phosphate + H+ (R02295, EC 2.4.2.1). Catalysed by purine-nucleoside phosphorylase: deoD (K6Q96_13860).
- Deamino-NAD+ => Nicotinate D-ribonucleotide. Deamino-NAD+ + H2O <=> AMP + Nicotinate D-ribonucleotide (R03004, EC 3.6.1.22, 3.6.1.9). Catalysed by NAD+ diphosphatase: nudC (K6Q96_15940); nucleoside triphosphate diphosphatase: mazG (K6Q96_02540).
- Nicotinamide => Nicotinate. Nicotinamide + H2O <=> Nicotinate + Ammonia (R01268, EC 3.5.1.19). Catalysed by nicotinamidase/pyrazinamidase: K6Q96_16040.
- NAD+ => Nicotinamide D-ribonucleotide. NAD+ + H2O <=> AMP + Nicotinamide D-ribonucleotide (R00103, EC 3.6.1.22, 3.6.1.9). Catalysed by NAD+ diphosphatase: nudC; nucleoside triphosphate diphosphatase: mazG.
- Nicotinamide D-ribonucleotide <=> NAD+. ATP + Nicotinamide D-ribonucleotide <=> Diphosphate + NAD+ (R00137, EC 2.7.7.18). Catalysed by nicotinate-nucleotide adenylyltransferase: K6Q96_20380.
- NAD+ => NADP+. ATP + NAD+ <=> ADP + NADP+ (R00104, EC 2.7.1.23). Catalysed by NAD+ kinase: nadK (K6Q96_03045).
- NAD+ <=> NADP+. NADPH + NAD+ <=> NADP+ + NADH (R00112, EC 1.6.1.1). Catalysed by NAD(P) transhydrogenase: sthA (K6Q96_16130).
- NAD+ => Nicotinamide. NAD+ + Histone N6-acetyl-L-lysine + H2O <=> Nicotinamide + Histone-L-lysine + O-Acetyl-ADP-ribose + H+ (R10633, EC 2.3.1.286). Catalysed by NAD-dependent protein deacetylase/lipoamidase: cobB (K6Q96_08420).
- NAD+ => Nicotinamide. NAD+ + Protein N6-acetyl-L-lysine + H2O <=> Nicotinamide + Protein lysine + O-Acetyl-ADP-ribose + H+ (R10634, EC 2.3.1.286). Catalysed by NAD-dependent protein deacetylase/lipoamidase: cobB.
- NAD+ <=> NADP+. NADPH + NAD+ + H+ <=> NADP+ + NADH + H+ (R13176, EC 7.1.1.1). Catalysed by proton-translocating NAD(P)+ transhydrogenase subunit alpha: K6Q96_20335; proton-translocating NAD(P)+ transhydrogenase subunit beta: pntB (K6Q96_20340).
- Nicotinamide D-ribonucleotide <=> Nicotinamide. Nicotinamide D-ribonucleotide + Diphosphate <=> Nicotinamide + 5-Phospho-alpha-D-ribose 1-diphosphate (R01271, EC 2.4.2.12). Catalysed by nicotinamide phosphoribosyltransferase: K6Q96_21705.
- Nicotinamide D-ribonucleotide => Nicotinate D-ribonucleotide. Nicotinamide D-ribonucleotide + H2O <=> Nicotinate D-ribonucleotide + Ammonia (R02322, EC 3.5.1.42). Catalysed by nicotinamide-nucleotide amidase: pncC (K6Q96_02660).
- Nicotinamide D-ribonucleotide => Nicotinamide-beta-riboside. Nicotinamide D-ribonucleotide + H2O <=> Nicotinamide-beta-riboside + Orthophosphate (R02323, EC 3.1.3.5). Catalysed by 5'-nucleotidase: K6Q96_20315; 5'/3'-nucleotidase: surE; 5'-nucleotidase / UDP-sugar diphosphatase: ushA, K6Q96_20765.
- Nicotinamide-beta-riboside <=> Nicotinamide. Nicotinamide-beta-riboside + Orthophosphate <=> Nicotinamide + alpha-D-Ribose 1-phosphate (R02294, EC 2.4.2.1). Catalysed by purine-nucleoside phosphorylase: deoD.

Modules complete in this genome
- NAD biosynthesis, aspartate => quinolinate => NAD (M00115)
